A KEGG organism pathway
Organism: Chryseobacterium gambrini (Prokaryotes > Bacteria > Bacteroidota > Chryseobacterium)
Projected from a reference pathway through KEGG orthologs, so not all of it need apply to this organism.
Only part of this genome's gene assignments is listed here.

Reactions:
* 2-Oxo-3-hydroxy-4-phosphobutanoate <=> O-Phospho-4-hydroxy-L-threonine. O-Phospho-4-hydroxy-L-threonine + 2-Oxoglutarate <=> 2-Oxo-3-hydroxy-4-phosphobutanoate + L-Glutamate (R05085, EC 2.6.1.52). Catalysed by phosphoserine aminotransferase: serC (PFY09_01485).
* Pyridoxine phosphate => Pyridoxal phosphate. Pyridoxine phosphate + Oxygen <=> Hydrogen peroxide + Pyridoxal phosphate (R00278, EC 1.4.3.5). Catalysed by pyridoxamine 5'-phosphate oxidase: pdxH (PFY09_08200).
* O-Phospho-4-hydroxy-L-threonine => 4-Hydroxy-L-threonine. O-Phospho-4-hydroxy-L-threonine + H2O <=> 4-Hydroxy-L-threonine + Orthophosphate (R05086, EC 4.2.3.1). Catalysed by threonine synthase: thrC (PFY09_08935).
* Pyridoxine <=> Pyridoxal. Pyridoxine + Oxygen <=> Pyridoxal + Hydrogen peroxide (R01711, EC 1.4.3.5). Catalysed by pyridoxamine 5'-phosphate oxidase: pdxH.
* Pyridoxamine phosphate => Pyridoxal phosphate. Pyridoxamine phosphate + H2O + Oxygen <=> Pyridoxal phosphate + Ammonia + Hydrogen peroxide (R00277, EC 1.4.3.5). Catalysed by pyridoxamine 5'-phosphate oxidase: pdxH.
* Pyridoxamine <=> Pyridoxal. Pyridoxamine + H2O + Oxygen <=> Pyridoxal + Ammonia + Hydrogen peroxide (R01710, EC 1.4.3.5). Catalysed by pyridoxamine 5'-phosphate oxidase: pdxH.

The pathway described above: Vitamin B6 metabolism - Chryseobacterium gambrini
KEGG pathway cgam00750
Class: Metabolism > Metabolism of cofactors and vitamins
